Pentose phosphate pathway in Vibrio toranzoniae

Class: Carbohydrate degradation. Proteins placed by automatic annotation (unreviewed entries).

Sub-pathway: D-ribose 5-phosphate from D-ribulose 5-phosphate (non-oxidative stage)
Step 1 of 1: ribose-5-phosphate isomerase (EC 5.3.1.6). Genes: rpiA (APQ14_11275, A0A125P574)
  aldehydo-D-ribose 5-phosphate = D-ribulose 5-phosphate [RHEA:14657]

Sub-pathway: D-glyceraldehyde 3-phosphate and beta-D-fructose 6-phosphate from D-ribose 5-phosphate and D-xylulose 5-phosphate (non-oxidative stage)
Step 2 of 3: transaldolase (EC 2.2.1.2). Genes: tal (APQ14_17260, A0A109D5A0)
  D-sedoheptulose 7-phosphate + D-glyceraldehyde 3-phosphate = D-erythrose 4-phosphate + beta-D-fructose 6-phosphate [RHEA:17053]

Sub-pathway: D-ribulose 5-phosphate from D-glucose 6-phosphate (oxidative stage)
Step 1 of 3: glucose-6-phosphate dehydrogenase (NADP(+)) (EC 1.1.1.49); glucose-6-phosphate dehydrogenase [NAD(P)(+)] (EC 1.1.1.363). Genes: zwf (APQ14_04650, A0A109DA93)
  D-glucose 6-phosphate + NADP(+) = 6-phospho-D-glucono-1,5-lactone + NADPH + H(+) [RHEA:15841]
Step 2 of 3: 6-phosphogluconolactonase (EC 3.1.1.31). Genes: pgl (APQ14_04655, A0A109DA95)
  6-phospho-D-glucono-1,5-lactone + H2O = 6-phospho-D-gluconate + H(+) [RHEA:12556]
Step 3 of 3: phosphogluconate dehydrogenase (NADP(+)-dependent, decarboxylating) (EC 1.1.1.44). Genes: APQ14_04660 (A0A109DAB0), APQ14_16910 (A0A125P4V4)
  6-phospho-D-gluconate + NADP(+) = D-ribulose 5-phosphate + CO2 + NADPH [RHEA:10116]
